# Phenylalanine metabolism - Moritella sp. 36
KEGG pathway moq00360
Organism: Moritella sp. 36 (Prokaryotes > Bacteria > other Gammaproteobacteria > Moritella)
The steps and any description are KEGG's general ones. This genome's genes are matched to them by orthology.
Only part of this genome's gene assignments is listed here.
Class: Metabolism > Amino acid metabolism

Reactions:
Phenylpyruvate <=> L-Phenylalanine. L-Phenylalanine + 2-Oxoglutarate <=> Phenylpyruvate + L-Glutamate (R00694, EC 2.6.1.57, 2.6.1.9). Catalysed by histidinol-phosphate aminotransferase: HWV03_09260, hisC (HWV03_10770); aromatic-amino-acid transaminase: HWV03_13965.
Phenylpyruvate => 2-Hydroxyphenylacetate. Phenylpyruvate + Oxygen <=> 2-Hydroxyphenylacetate + CO2 (R01372, EC 1.13.11.27). Catalysed by 4-hydroxyphenylpyruvate dioxygenase: hppD (HWV03_21565).
